Monobactam biosynthesis - Micromonospora robiginosa
KEGG pathway mfeu00261
Organism: Micromonospora robiginosa (Prokaryotes > Bacteria > Actinomycetota > Micromonospora)
The steps and any description are KEGG's general ones. This genome's genes are matched to them by orthology.
Class: Metabolism > Biosynthesis of other secondary metabolites

Reactions:
* L-4-Hydroxyphenylglycine + L-Arginine + L-Serine => Nocardicin G. 5 ATP + 3 L-4-Hydroxyphenylglycine + L-Arginine + L-Serine + H2O <=> 5 AMP + 5 Diphosphate + Nocardicin G + L-4-Hydroxyphenylglycyl-L-arginine (R10880). Catalysed by MbtH protein: H1D33_18995, H1D33_25055.
* L-Aspartate => 4-Phospho-L-aspartate. ATP + L-Aspartate <=> ADP + 4-Phospho-L-aspartate (R00480, EC 2.7.2.4). Catalysed by aspartate kinase: H1D33_05725.
* Sulfate => Adenylyl sulfate. ATP + Sulfate <=> Diphosphate + Adenylyl sulfate (R00529, EC 2.7.7.4). Catalysed by sulfate adenylyltransferase subunit 1: H1D33_10385; sulfate adenylyltransferase subunit 2: cysD (H1D33_10380); sulfate adenylyltransferase: cysC (H1D33_02290).
* Pyruvate + L-Aspartate 4-semialdehyde => (2S,4S)-4-Hydroxy-2,3,4,5-tetrahydrodipicolinate. L-Aspartate 4-semialdehyde + Pyruvate <=> (2S,4S)-4-Hydroxy-2,3,4,5-tetrahydrodipicolinate + H2O (R10147, EC 4.3.3.7). Catalysed by 4-hydroxy-tetrahydrodipicolinate synthase: dapA (H1D33_14325).
* (2S,4S)-4-Hydroxy-2,3,4,5-tetrahydrodipicolinate => 2,3,4,5-Tetrahydrodipicolinate. 2,3,4,5-Tetrahydrodipicolinate + NAD+ + H2O <=> (2S,4S)-4-Hydroxy-2,3,4,5-tetrahydrodipicolinate + NADH + H+ (R04198, EC 1.17.1.8). Catalysed by 4-hydroxy-tetrahydrodipicolinate reductase: dapB (H1D33_14255).
* (2S,4S)-4-Hydroxy-2,3,4,5-tetrahydrodipicolinate => 2,3,4,5-Tetrahydrodipicolinate. 2,3,4,5-Tetrahydrodipicolinate + NADP+ + H2O <=> (2S,4S)-4-Hydroxy-2,3,4,5-tetrahydrodipicolinate + NADPH + H+ (R04199, EC 1.17.1.8). Catalysed by 4-hydroxy-tetrahydrodipicolinate reductase: dapB.
* L-Tyrosine + 4-Hydroxyphenylglyoxylate => L-4-Hydroxyphenylglycine + 3-(4-Hydroxyphenyl)pyruvate. 4-Hydroxyphenylglyoxylate + L-Tyrosine <=> L-4-Hydroxyphenylglycine + 3-(4-Hydroxyphenyl)pyruvate (R06626, EC 2.6.1.103). Catalysed by (S)-3,5-dihydroxyphenylglycine transaminase: H1D33_22915, H1D33_24955.
* 3-(4-Hydroxyphenyl)pyruvate => (S)-4-Hydroxymandelate. 3-(4-Hydroxyphenyl)pyruvate + Oxygen <=> (S)-4-Hydroxymandelate + CO2 (R06632, EC 1.13.11.46). Catalysed by 4-hydroxymandelate synthase: hppD (H1D33_22995), hppD (H1D33_24960).
* (S)-4-Hydroxymandelate => 4-Hydroxyphenylglyoxylate. (S)-4-Hydroxymandelate + Oxygen <=> 4-Hydroxyphenylglyoxylate + Hydrogen peroxide (R06633, EC 1.1.3.46). Catalysed by 4-hydroxymandelate oxidase: H1D33_22920.

Other genes on the map:
* H1D33_00675: aspartate-semialdehyde dehydrogenase [K00133; EC 1.2.1.11]
* H1D33_05720: aspartate-semialdehyde dehydrogenase [K00133; EC 1.2.1.11]
